Organism: Mycobacterium celatum. Proteins placed by automatic annotation (unreviewed entries).

Sub-pathway: 2-oxobutanoate from L-threonine
Step 1 of 1: threonine ammonia-lyase (EC 4.3.1.19). Genes: ilvA (AWB95_02260, A0A1X1RW94)
  L-threonine = 2-oxobutanoate + NH4(+) [RHEA:22108]

Sub-pathway: L-isoleucine from 2-oxobutanoate
Step 1 of 4: acetolactate synthase (EC 2.2.1.6). Genes: AWB95_15195 (A0A1X1RPD1), AWB95_13270 (A0A1X1RQ88), AWB95_09010 (A0A1X1RSF4), AWB95_05290 (A0A1X1RUS0), AWB95_05295 (A0A1X1RUY8), AWB95_02620 (A0A1X1RVB6), AWB95_01350 (A0A1X1RX75)
  2 pyruvate + H(+) = (2S)-2-acetolactate + CO2 [RHEA:25249]
Step 2 of 4: ketol-acid reductoisomerase (NADP(+)) (EC 1.1.1.86); ketol-acid reductoisomerase [NAD(P)(+)] (EC 1.1.1.383). Genes: ilvC (AWB95_05300, A0A1X1RUX2)
  (2R)-2,3-dihydroxy-3-methylbutanoate + NADP(+) = (2S)-2-acetolactate + NADPH + H(+) [RHEA:22068]
  (2R,3R)-2,3-dihydroxy-3-methylpentanoate + NADP(+) = (S)-2-ethyl-2-hydroxy-3-oxobutanoate + NADPH + H(+) [RHEA:13493]
Step 3 of 4: dihydroxy-acid dehydratase (EC 4.2.1.9). Genes: ilvD (AWB95_11545, A0A1X1RR20)
  (2R,3R)-2,3-dihydroxy-3-methylpentanoate = (S)-3-methyl-2-oxopentanoate + H2O [RHEA:27694]
  (2R)-2,3-dihydroxy-3-methylbutanoate = 3-methyl-2-oxobutanoate + H2O [RHEA:24809]
Step 4 of 4: branched-chain-amino-acid transaminase (EC 2.6.1.42). Genes: AWB95_12270 (A0A1X1RQS3)
  L-valine + 2-oxoglutarate = 3-methyl-2-oxobutanoate + L-glutamate [RHEA:24813]
  L-isoleucine + 2-oxoglutarate = (S)-3-methyl-2-oxopentanoate + L-glutamate [RHEA:24801]
  L-leucine + 2-oxoglutarate = 4-methyl-2-oxopentanoate + L-glutamate [RHEA:18321]

Pathway: L-isoleucine biosynthesis (amino-acid biosynthesis) in Mycobacterium celatum.
